A KEGG organism pathway
Organism: Scyliorhinus canicula (smaller spotted catshark) (Eukaryotes > Animals > other Vertebrates > Cartilaginous fishes)
The steps and any description are KEGG's general ones. This genome's genes are matched to them by orthology.

## Reactions
  Phosphatidylcholine <=> Arachidonate. Phosphatidylcholine + H2O <=> 1-Acyl-sn-glycero-3-phosphocholine + Arachidonate (R01317, EC 3.1.1.4). Catalysed by secretory phospholipase A2: pla2g12a (119951338), 119957827, 119957946, 119957997, 119958856; phospholipase B1, membrane-associated: 119962357, plb1 (119967048); cytosolic phospholipase A2: 119956118, 119964711; calcium-independent phospholipase A2: pla2g6 (119956340).
  Arachidonate => Prostaglandin G2. Arachidonate + 2 Oxygen <=> Prostaglandin G2 (R01590, EC 1.14.99.1). Catalysed by prostaglandin-endoperoxide synthase 1: 119955839; prostaglandin-endoperoxide synthase 2: 119964709.
  Prostaglandin G2 => Prostaglandin H2. Prostaglandin H2 + Acceptor + H2O <=> Prostaglandin G2 + Reduced acceptor (R00073, EC 1.14.99.1). Catalysed by prostaglandin-endoperoxide synthase 1: 119955839; prostaglandin-endoperoxide synthase 2: 119964709.
  Prostaglandin F2alpha => 15-Keto-prostaglandin F2alpha. Prostaglandin F2alpha + NAD+ <=> 15-Keto-prostaglandin F2alpha + NADH + H+ (R02683, EC 1.1.1.141). Catalysed by 15-hydroxyprostaglandin dehydrogenase (NAD): 119965408, 119965409, 119965410, 119965411, 119965415, 119970711, 119970712.
  Prostaglandin H2 <=> Prostaglandin E2 (R02265, EC 5.3.99.3). Catalysed by microsomal prostaglandin-E synthase 2: ptgesl (119955475); cytosolic prostaglandin-E synthase: ptges3a (119958127).
  Prostaglandin E2 => (5Z,13E)-11alpha-Hydroxy-9,15-dioxoprost-5,13-dienoate. Prostaglandin E2 + NAD+ <=> (5Z,13E)-11alpha-Hydroxy-9,15-dioxoprost-5,13-dienoate + NADH + H+ (R02580, EC 1.1.1.141). Catalysed by 15-hydroxyprostaglandin dehydrogenase (NAD): 119965408, 119965409, 119965410, 119965411, 119965415, 119970711, 119970712.
  (5Z,13E)-11alpha-Hydroxy-9,15-dioxoprost-5,13-dienoate => (5Z)-11alpha-Hydroxy-9,15-dioxoprostanoate. (5Z)-11alpha-Hydroxy-9,15-dioxoprostanoate + NAD+ <=> (5Z,13E)-11alpha-Hydroxy-9,15-dioxoprost-5,13-dienoate + NADH + H+ (R04556, EC 1.3.1.48). Catalysed by prostaglandin reductase 2: ptgr2 (119955707).
  (5Z,13E)-11alpha-Hydroxy-9,15-dioxoprost-5,13-dienoate => (5Z)-11alpha-Hydroxy-9,15-dioxoprostanoate. (5Z)-11alpha-Hydroxy-9,15-dioxoprostanoate + NADP+ <=> (5Z,13E)-11alpha-Hydroxy-9,15-dioxoprost-5,13-dienoate + NADPH + H+ (R04557, EC 1.3.1.48). Catalysed by prostaglandin reductase 2: ptgr2.
  Prostaglandin E2 => Prostaglandin F2alpha. Prostaglandin F2alpha + NADP+ <=> Prostaglandin E2 + NADPH + H+ (R02581, EC 1.1.1.184, 1.1.1.189). Catalysed by carbonyl reductase 1: cbr1 (119968796).
  Prostaglandin H2 <=> Prostaglandin D2 (R02266, EC 5.3.99.2). Catalysed by prostaglandin-H2 D-isomerase: 119955689; prostaglandin-H2 D-isomerase / glutathione transferase: 119963514.
  Prostaglandin D2 => 11-epi-Prostaglandin F2alpha. 11-epi-Prostaglandin F2alpha + NADP+ <=> Prostaglandin D2 + H+ + NADPH (R02799, EC 1.1.1.188). Catalysed by aldo-keto reductase family 1 member C3: 119963304.
  Prostaglandin H2 <=> Prostaglandin I2 (R02267, EC 5.3.99.4). Catalysed by prostacyclin synthase: ptgis (119969536).
  Prostaglandin H2 <=> Thromboxane A2 (R02268, EC 5.3.99.5). Catalysed by thromboxane-A synthase: tbxas1 (119954951).
  15(S)-HPETE => (15S)-15-Hydroxy-5,8,11-cis-13-trans-eicosatetraenoate. 2 Glutathione + 15(S)-HPETE <=> Glutathione disulfide + (15S)-15-Hydroxy-5,8,11-cis-13-trans-eicosatetraenoate + H2O (R07035, EC 1.11.1.12). Catalysed by phospholipid-hydroperoxide glutathione peroxidase: 119952952.
  Arachidonate => 5(S)-HPETE. Arachidonate + Oxygen <=> 5(S)-HPETE (R01595, EC 1.13.11.34). Catalysed by arachidonate 5-lipoxygenase: alox5a (119956246), 119958308.
  5(S)-HPETE => Leukotriene A4. 5(S)-HPETE <=> Leukotriene A4 + H2O (R03058, EC 1.13.11.34). Catalysed by arachidonate 5-lipoxygenase: alox5a, 119958308.
  Leukotriene A4 => Leukotriene B4. Leukotriene A4 + H2O <=> Leukotriene B4 (R03057, EC 3.3.2.6). Catalysed by leukotriene-A4 hydrolase: lta4h (119973226).
  Leukotriene B4 => 12-Keto-leukotriene B4. Leukotriene B4 + NAD+ <=> 12-Keto-leukotriene B4 + H+ + NADH (R03863, EC 1.3.1.48). Catalysed by prostaglandin reductase 2: ptgr2.
  Leukotriene B4 => 12-Keto-leukotriene B4. Leukotriene B4 + NADP+ <=> 12-Keto-leukotriene B4 + H+ + NADPH (R03864, EC 1.3.1.48). Catalysed by prostaglandin reductase 2: ptgr2.
  Leukotriene A4 => Leukotriene C4. Leukotriene A4 + Glutathione <=> Leukotriene C4 (R03059, EC 4.4.1.20). Catalysed by leukotriene-C4 synthase: ltc4s (119965437).
  5(S)-HPETE => 5(S)-HETE. 2 Glutathione + 5(S)-HPETE <=> Glutathione disulfide + 5(S)-HETE + H2O (R07034, EC 1.11.1.12). Catalysed by phospholipid-hydroperoxide glutathione peroxidase: 119952952.
  12(S)-HPETE <=> Hepoxilin A3 (R07039, EC 5.4.4.7). Catalysed by hydroperoxy icosatetraenoate dehydratase/isomerase: 119958417.
  12(S)-HPETE <=> Hepoxilin B3 (R07040, EC 5.4.4.7). Catalysed by hydroperoxy icosatetraenoate dehydratase/isomerase: 119958417.
  12(S)-HPETE => 12(S)-HETE. 2 Glutathione + 12(S)-HPETE <=> Glutathione disulfide + 12(S)-HETE + H2O (R13043, EC 1.11.1.12). Catalysed by phospholipid-hydroperoxide glutathione peroxidase: 119952952.
  12(S)-HPETE => 12-OxoETE. 12(S)-HPETE <=> 12-OxoETE + H2O (R13045, EC 4.2.1.152). Catalysed by hydroperoxy icosatetraenoate dehydratase/isomerase: 119958417.
  12(R)-HPETE => 12-OxoETE. 12(R)-HPETE <=> 12-OxoETE + H2O (R13044, EC 4.2.1.152). Catalysed by hydroperoxy icosatetraenoate dehydratase/isomerase: 119958417.
  Arachidonate => 20-HETE. Arachidonate + [Reduced NADPH---hemoprotein reductase] + Oxygen <=> 20-HETE + [Oxidized NADPH---hemoprotein reductase] + H2O (R07041, EC 1.14.14.80). Catalysed by long-chain fatty acid omega-monooxygenase: cyp2u1 (119965319).
  Arachidonate => 19(S)-HETE. Arachidonate + [Reduced NADPH---hemoprotein reductase] + Oxygen <=> 19(S)-HETE + [Oxidized NADPH---hemoprotein reductase] + H2O (R07046, EC 1.14.14.80). Catalysed by long-chain fatty acid omega-monooxygenase: cyp2u1.

Name of this pathway: Arachidonic acid metabolism - Scyliorhinus canicula (smaller spotted catshark)
KEGG pathway scau00590
Class: Metabolism > Lipid metabolism
